D-ribose degradation in Thermaerobacter subterraneus DSM 13965

Class: Carbohydrate metabolism. Proteins placed by automatic annotation (unreviewed entries).

Sub-pathway: D-ribose 5-phosphate from beta-D-ribopyranose
Step 2 of 2: ribokinase (EC 2.7.1.15). Genes: rbsK (ThesuDRAFT_02326, K6Q0H3), rbsK (ThesuDRAFT_01307, K6Q3C2)
  D-ribose + ATP = D-ribose 5-phosphate + ADP + H(+) [RHEA:13697]
